Pathway: Terpenoid backbone biosynthesis - Candidatus Dehalogenimonas loeffleri
KEGG pathway dlf00900
Organism: Candidatus Dehalogenimonas loeffleri (Prokaryotes > Bacteria > Chloroflexota > Dehalogenimonas)
Derived from the reference map by orthology, which does not show that the pathway is active here.
Only part of this genome's gene assignments is listed here.
Class: Metabolism > Metabolism of terpenoids and polyketides

C5 isoprenoid biosynthesis, non-mevalonate pathway (module M00096, partly present):
1) D-Glyceraldehyde 3-phosphate + Pyruvate <=> 1-Deoxy-D-xylulose 5-phosphate. Pyruvate + D-Glyceraldehyde 3-phosphate <=> 1-Deoxy-D-xylulose 5-phosphate + CO2 (R05636, EC 2.2.1.7). Catalysed by 1-deoxy-D-xylulose-5-phosphate synthase: dxs (V8247_08220).
2) 1-Deoxy-D-xylulose 5-phosphate => 2-C-Methyl-D-erythritol 4-phosphate. 2-C-Methyl-D-erythritol 4-phosphate + NADP+ <=> 1-Deoxy-D-xylulose 5-phosphate + NADPH + H+ (R05688, EC 1.1.1.267). Catalysed by 1-deoxy-D-xylulose-5-phosphate reductoisomerase: dxr (V8247_05620).
3) 2-C-Methyl-D-erythritol 4-phosphate => 4-(Cytidine 5'-diphospho)-2-C-methyl-D-erythritol. 2-C-Methyl-D-erythritol 4-phosphate + CTP <=> 4-(Cytidine 5'-diphospho)-2-C-methyl-D-erythritol + Diphosphate (R05633, EC 2.7.7.60). Catalysed by 2-C-methyl-D-erythritol 4-phosphate cytidylyltransferase: ispD (V8247_04475).
4) 4-(Cytidine 5'-diphospho)-2-C-methyl-D-erythritol => 2-Phospho-4-(cytidine 5'-diphospho)-2-C-methyl-D-erythritol. 4-(Cytidine 5'-diphospho)-2-C-methyl-D-erythritol + ATP <=> 2-Phospho-4-(cytidine 5'-diphospho)-2-C-methyl-D-erythritol + ADP (R05634, EC 2.7.1.148). Catalysed by 4-diphosphocytidyl-2-C-methyl-D-erythritol kinase: ispE (V8247_02560).
5) 2-Phospho-4-(cytidine 5'-diphospho)-2-C-methyl-D-erythritol => 2-C-Methyl-D-erythritol 2,4-cyclodiphosphate. 2-Phospho-4-(cytidine 5'-diphospho)-2-C-methyl-D-erythritol <=> 2-C-Methyl-D-erythritol 2,4-cyclodiphosphate + CMP (R05637, EC 4.6.1.12). Catalysed by 2-C-methyl-D-erythritol 2,4-cyclodiphosphate synthase: ispF (V8247_04470).
6) 2-C-Methyl-D-erythritol 2,4-cyclodiphosphate => 1-Hydroxy-2-methyl-2-butenyl 4-diphosphate. 2-C-Methyl-D-erythritol 2,4-cyclodiphosphate + 2 Reduced ferredoxin <=> 1-Hydroxy-2-methyl-2-butenyl 4-diphosphate + H2O + 2 Oxidized ferredoxin (R08689, EC 1.17.7.1). Catalysed by (E)-4-hydroxy-3-methylbut-2-enyl-diphosphate synthase: ispG (V8247_05605). Alternatively: 1-Hydroxy-2-methyl-2-butenyl 4-diphosphate + H2O + Oxidized flavodoxin <=> 2-C-Methyl-D-erythritol 2,4-cyclodiphosphate + Reduced flavodoxin (R10859, EC 1.17.7.3). Catalysed by (E)-4-hydroxy-3-methylbut-2-enyl-diphosphate synthase: ispG.
7) 1-Hydroxy-2-methyl-2-butenyl 4-diphosphate => Isopentenyl diphosphate. 1-Hydroxy-2-methyl-2-butenyl 4-diphosphate + 2 Reduced ferredoxin + 2 H+ <=> Isopentenyl diphosphate + 2 Oxidized ferredoxin + H2O (R05884, EC 1.17.7.4). Catalysed by 4-hydroxy-3-methylbut-2-en-1-yl diphosphate reductase: ispH (V8247_05850).
8) Isopentenyl diphosphate <=> Dimethylallyl diphosphate. Reaction R01123.

Further reactions:
1-Hydroxy-2-methyl-2-butenyl 4-diphosphate => Dimethylallyl diphosphate. Dimethylallyl diphosphate + 2 Oxidized ferredoxin + H2O <=> 1-Hydroxy-2-methyl-2-butenyl 4-diphosphate + 2 Reduced ferredoxin + 2 H+ (R08210, EC 1.17.7.4). Catalysed by 4-hydroxy-3-methylbut-2-en-1-yl diphosphate reductase: ispH.
trans,trans-Farnesyl diphosphate => di-trans,poly-cis-Undecaprenyl diphosphate. trans,trans-Farnesyl diphosphate + 8 Isopentenyl diphosphate <=> di-trans,poly-cis-Undecaprenyl diphosphate + 8 Diphosphate (R06447, EC 2.5.1.31). Catalysed by undecaprenyl diphosphate synthase: uppS (V8247_05645).
